# Riboflavin metabolism - Malaciobacter halophilus
KEGG pathway ahs00740
Organism: Malaciobacter halophilus (Prokaryotes > Bacteria > Campylobacterota > Malaciobacter)
The steps and any description are KEGG's general ones. This genome's genes are matched to them by orthology.
Class: Metabolism > Metabolism of cofactors and vitamins

[Riboflavin biosynthesis, plants and bacteria, GTP => riboflavin/FMN/FAD (module M00125, partly present)]
(1) GTP => 2,5-Diamino-6-(5-phospho-D-ribosylamino)pyrimidin-4(3H)-one. GTP + 4 H2O <=> Formate + 2,5-Diamino-6-(5-phospho-D-ribosylamino)pyrimidin-4(3H)-one + 2 Orthophosphate (R00425, EC 3.5.4.25). Catalysed by GTP cyclohydrolase II: ribA1 (AHALO_0974), ribA2 (AHALO_1336), ribA3 (AHALO_2633); 3,4-dihydroxy 2-butanone 4-phosphate synthase / GTP cyclohydrolase II: ribAB (AHALO_1369).
(2) 2,5-Diamino-6-(5-phospho-D-ribosylamino)pyrimidin-4(3H)-one => 5-Amino-6-(5'-phosphoribosylamino)uracil. 2,5-Diamino-6-(5-phospho-D-ribosylamino)pyrimidin-4(3H)-one + H2O <=> 5-Amino-6-(5'-phosphoribosylamino)uracil + Ammonia (R03459, EC 3.5.4.26). Catalysed by diaminohydroxyphosphoribosylaminopyrimidine deaminase / 5-amino-6-(5-phosphoribosylamino)uracil reductase: ribD (AHALO_0318).
(3) 5-Amino-6-(5'-phosphoribosylamino)uracil => 5-Amino-6-(5'-phospho-D-ribitylamino)uracil. 5-Amino-6-(5'-phospho-D-ribitylamino)uracil + NADP+ <=> 5-Amino-6-(5'-phosphoribosylamino)uracil + NADPH + H+ (R03458, EC 1.1.1.193). Catalysed by diaminohydroxyphosphoribosylaminopyrimidine deaminase / 5-amino-6-(5-phosphoribosylamino)uracil reductase: ribD.
(4) 5-Amino-6-(5'-phospho-D-ribitylamino)uracil => 5-Amino-6-(1-D-ribitylamino)uracil. Reaction R07280. No gene is listed for this step.
(5) New starting compound: D-Ribulose 5-phosphate => L-3,4-Dihydroxybutan-2-one 4-phosphate. D-Ribulose 5-phosphate <=> L-3,4-Dihydroxybutan-2-one 4-phosphate + Formate (R07281, EC 4.1.99.12). Catalysed by 3,4-dihydroxy 2-butanone 4-phosphate synthase: ribB (AHALO_2014); 3,4-dihydroxy 2-butanone 4-phosphate synthase / GTP cyclohydrolase II: ribAB.
(6) 5-Amino-6-(1-D-ribitylamino)uracil + L-3,4-Dihydroxybutan-2-one 4-phosphate => 6,7-Dimethyl-8-(D-ribityl)lumazine. 5-Amino-6-(1-D-ribitylamino)uracil + L-3,4-Dihydroxybutan-2-one 4-phosphate <=> 6,7-Dimethyl-8-(D-ribityl)lumazine + 2 H2O + Orthophosphate (R04457, EC 2.5.1.78). Catalysed by 6,7-dimethyl-8-ribityllumazine synthase: ribH (AHALO_1932).
(7) 6,7-Dimethyl-8-(D-ribityl)lumazine => Riboflavin. 2 6,7-Dimethyl-8-(D-ribityl)lumazine <=> Riboflavin + 5-Amino-6-(1-D-ribitylamino)uracil (R00066, EC 2.5.1.9). Catalysed by riboflavin synthase: ribE (AHALO_2618).
(8) Riboflavin => FMN. ATP + Riboflavin <=> ADP + FMN (R00549, EC 2.7.1.26). Catalysed by riboflavin kinase / FMN adenylyltransferase: ribF (AHALO_1944).
(9) FMN => FAD. ATP + FMN <=> Diphosphate + FAD (R00161, EC 2.7.7.2). Catalysed by riboflavin kinase / FMN adenylyltransferase: ribF.

[Further reactions]
FMN => Reduced FMN. Reduced FMN + NAD+ <=> FMN + NADH + H+ (R05705, EC 1.5.1.39). Catalysed by FMN reductase [NAD(P)H]: rdxA (AHALO_0021).
Reduced FMN => Dimethylbenzimidazole. Reduced FMN + Oxygen <=> Dimethylbenzimidazole + D-Erythrose 4-phosphate + H2O (R09083, EC 1.13.11.79). Catalysed by 5,6-dimethylbenzimidazole synthase: bluB (AHALO_0060).
Dimethylallyl phosphate + Reduced FMN => Prenylated FMNH2. Dimethylallyl phosphate + Reduced FMN <=> Prenylated FMNH2 + Orthophosphate (R11225, EC 2.5.1.129). Catalysed by flavin prenyltransferase: ubiX (AHALO_1634).
FMN => Reduced FMN. Reduced FMN + NADP+ <=> FMN + NADPH + H+ (R05706, EC 1.5.1.39). Catalysed by FMN reductase [NAD(P)H]: rdxA.
